1,6-anhydro-N-acetylmuramate degradation in Jannaschia seosinensis

Class: Amino-sugar metabolism. Proteins placed by automatic annotation (unreviewed entries).

Member: anhydro-N-acetylmuramic acid kinase (EC 2.7.1.170). Genes: anmK (JSE7799_00700, A0A0M7B596)
  1,6-anhydro-N-acetyl-beta-muramate + ATP + H2O = N-acetyl-D-muramate 6-phosphate + ADP + H(+) [RHEA:24952]
